A KEGG organism pathway
Organism: Streptacidiphilus sp. P02-A3a (Prokaryotes > Bacteria > Actinomycetota > Streptacidiphilus)
Genes are placed on KEGG's reference pathway by orthology. The organism may not use every step.

Reaction sequence 1 (genes listed for only part of it):
(1) Acetyl-CoA <=> Malonyl-CoA. ATP + Acetyl-CoA + HCO3- <=> ADP + Orthophosphate + Malonyl-CoA (R00742, EC 6.4.1.2). Catalysed by acetyl-CoA/propionyl-CoA/long-chain acyl-CoA carboxylase, biotin carboxylase, biotin carboxyl carrier protein: GXP74_05780.
(2) Malonyl-CoA => Malonyl-[acyl-carrier protein]. Malonyl-CoA + Acyl-carrier protein <=> CoA + Malonyl-[acyl-carrier protein] (R01626, EC 2.3.1.39). Catalysed by [acyl-carrier-protein] S-malonyltransferase: GXP74_08455, GXP74_23545.
(3) From the substrate of step 1: Acetyl-CoA => Acetyl-[acyl-carrier protein]. Reaction R01624. No gene is listed for this step.
(4) Acetyl-[acyl-carrier protein] + Malonyl-[acyl-carrier protein] => Acetoacetyl-[acp]. Acetyl-[acyl-carrier protein] + Malonyl-[acyl-carrier protein] <=> Acetoacetyl-[acp] + CO2 + Acyl-carrier protein (R04355, EC 2.3.1.179). Catalysed by 3-oxoacyl-[acyl-carrier-protein] synthase II: GXP74_08440, GXP74_15500, GXP74_15515, GXP74_23925, GXP74_26095.
* Alternative to steps 3-4: Acetyl-CoA + Malonyl-[acyl-carrier protein] => Acetoacetyl-[acp]. Acetyl-CoA + Malonyl-[acyl-carrier protein] <=> Acetoacetyl-[acp] + CoA + CO2 (R10707, EC 2.3.1.180). Catalysed by 3-oxoacyl-[acyl-carrier-protein] synthase III: GXP74_08450, GXP74_15565, GXP74_28525, GXP74_36295, GXP74_38515.

Further reactions:
* Acetoacetyl-[acp] <=> (3R)-3-Hydroxybutanoyl-[acyl-carrier protein]. (3R)-3-Hydroxybutanoyl-[acyl-carrier protein] + NADP+ <=> Acetoacetyl-[acp] + NADPH + H+ (R04533, EC 1.1.1.100). Catalysed by 3-oxoacyl-[acyl-carrier protein] reductase: GXP74_04535, GXP74_12800, GXP74_14510, GXP74_22000, GXP74_24440, GXP74_25290, GXP74_25850, GXP74_27255, fabG (GXP74_30445), GXP74_38760.
* Butyryl-[acp] + Malonyl-[acyl-carrier protein] => 3-Oxohexanoyl-[acp]. Butyryl-[acp] + Malonyl-[acyl-carrier protein] <=> 3-Oxohexanoyl-[acp] + CO2 + Acyl-carrier protein (R04952, EC 2.3.1.179). Catalysed by 3-oxoacyl-[acyl-carrier-protein] synthase II: GXP74_08440, GXP74_15500, GXP74_15515, GXP74_23925, GXP74_26095.
* 3-Oxohexanoyl-[acp] <=> (3R)-3-Hydroxyhexanoyl-[acyl-carrier protein]. (3R)-3-Hydroxyhexanoyl-[acyl-carrier protein] + NADP+ <=> 3-Oxohexanoyl-[acp] + NADPH + H+ (R04953, EC 1.1.1.100). Catalysed by 3-oxoacyl-[acyl-carrier protein] reductase: GXP74_04535, GXP74_12800, GXP74_14510, GXP74_22000, GXP74_24440, GXP74_25290, GXP74_25850, GXP74_27255, fabG, GXP74_38760.
* Hexanoyl-[acp] + Malonyl-[acyl-carrier protein] => 3-Oxooctanoyl-[acp]. Hexanoyl-[acp] + Malonyl-[acyl-carrier protein] <=> 3-Oxooctanoyl-[acp] + CO2 + Acyl-carrier protein (R04957, EC 2.3.1.179). Catalysed by 3-oxoacyl-[acyl-carrier-protein] synthase II: GXP74_08440, GXP74_15500, GXP74_15515, GXP74_23925, GXP74_26095.
* 3-Oxooctanoyl-[acp] <=> (3R)-3-Hydroxyoctanoyl-[acyl-carrier protein]. (3R)-3-Hydroxyoctanoyl-[acyl-carrier protein] + NADP+ <=> 3-Oxooctanoyl-[acp] + NADPH + H+ (R04536, EC 1.1.1.100). Catalysed by 3-oxoacyl-[acyl-carrier protein] reductase: GXP74_04535, GXP74_12800, GXP74_14510, GXP74_22000, GXP74_24440, GXP74_25290, GXP74_25850, GXP74_27255, fabG, GXP74_38760.
* Octanoyl-[acp] + Malonyl-[acyl-carrier protein] => 3-Oxodecanoyl-[acp]. Octanoyl-[acp] + Malonyl-[acyl-carrier protein] <=> 3-Oxodecanoyl-[acp] + CO2 + Acyl-carrier protein (R04960, EC 2.3.1.179). Catalysed by 3-oxoacyl-[acyl-carrier-protein] synthase II: GXP74_08440, GXP74_15500, GXP74_15515, GXP74_23925, GXP74_26095.
* 3-Oxodecanoyl-[acp] <=> (3R)-3-Hydroxydecanoyl-[acyl-carrier protein]. (3R)-3-Hydroxydecanoyl-[acyl-carrier protein] + NADP+ <=> 3-Oxodecanoyl-[acp] + NADPH (R04534, EC 1.1.1.100). Catalysed by 3-oxoacyl-[acyl-carrier protein] reductase: GXP74_04535, GXP74_12800, GXP74_14510, GXP74_22000, GXP74_24440, GXP74_25290, GXP74_25850, GXP74_27255, fabG, GXP74_38760.
* Decanoyl-[acp] + Malonyl-[acyl-carrier protein] => 3-Oxododecanoyl-[acp]. Decanoyl-[acp] + Malonyl-[acyl-carrier protein] <=> 3-Oxododecanoyl-[acp] + CO2 + Acyl-carrier protein (R04963, EC 2.3.1.179). Catalysed by 3-oxoacyl-[acyl-carrier-protein] synthase II: GXP74_08440, GXP74_15500, GXP74_15515, GXP74_23925, GXP74_26095.
* 3-Oxododecanoyl-[acp] <=> (3R)-3-Hydroxydodecanoyl-[acyl-carrier protein]. (3R)-3-Hydroxydodecanoyl-[acyl-carrier protein] + NADP+ <=> 3-Oxododecanoyl-[acp] + NADPH + H+ (R04964, EC 1.1.1.100). Catalysed by 3-oxoacyl-[acyl-carrier protein] reductase: GXP74_04535, GXP74_12800, GXP74_14510, GXP74_22000, GXP74_24440, GXP74_25290, GXP74_25850, GXP74_27255, fabG, GXP74_38760.
* Dodecanoyl-[acyl-carrier protein] + Malonyl-[acyl-carrier protein] => 3-Oxotetradecanoyl-[acp]. Dodecanoyl-[acyl-carrier protein] + Malonyl-[acyl-carrier protein] <=> 3-Oxotetradecanoyl-[acp] + CO2 + Acyl-carrier protein (R04726, EC 2.3.1.179). Catalysed by 3-oxoacyl-[acyl-carrier-protein] synthase II: GXP74_08440, GXP74_15500, GXP74_15515, GXP74_23925, GXP74_26095.
* 3-Oxotetradecanoyl-[acp] <=> (3R)-3-Hydroxytetradecanoyl-[acyl-carrier protein]. (3R)-3-Hydroxytetradecanoyl-[acyl-carrier protein] + NADP+ <=> 3-Oxotetradecanoyl-[acp] + NADPH + H+ (R04566, EC 1.1.1.100). Catalysed by 3-oxoacyl-[acyl-carrier protein] reductase: GXP74_04535, GXP74_12800, GXP74_14510, GXP74_22000, GXP74_24440, GXP74_25290, GXP74_25850, GXP74_27255, fabG, GXP74_38760.
* Tetradecanoyl-[acp] + Malonyl-[acyl-carrier protein] => 3-Oxohexadecanoyl-[acp]. Tetradecanoyl-[acp] + Malonyl-[acyl-carrier protein] <=> 3-Oxohexadecanoyl-[acp] + CO2 + Acyl-carrier protein (R04968, EC 2.3.1.179). Catalysed by 3-oxoacyl-[acyl-carrier-protein] synthase II: GXP74_08440, GXP74_15500, GXP74_15515, GXP74_23925, GXP74_26095.
* 3-Oxohexadecanoyl-[acp] <=> (3R)-3-Hydroxypalmitoyl-[acyl-carrier protein]. (3R)-3-Hydroxypalmitoyl-[acyl-carrier protein] + NADP+ <=> 3-Oxohexadecanoyl-[acp] + NADPH + H+ (R04543, EC 1.1.1.100). Catalysed by 3-oxoacyl-[acyl-carrier protein] reductase: GXP74_04535, GXP74_12800, GXP74_14510, GXP74_22000, GXP74_24440, GXP74_25290, GXP74_25850, GXP74_27255, fabG, GXP74_38760.
* Hexadecanoic acid => Palmitoyl-CoA. ATP + Hexadecanoic acid + CoA <=> AMP + Palmitoyl-CoA + Diphosphate (R01280, EC 6.2.1.3). Catalysed by long-chain-fatty-acid---CoA ligase: GXP74_08075, GXP74_10040, GXP74_11240, GXP74_15330, GXP74_25990.
* Acyl-[acyl-carrier protein] + Malonyl-[acyl-carrier protein] => 3-Oxoacyl-[acyl-carrier protein]. Acyl-[acyl-carrier protein] + Malonyl-[acyl-carrier protein] <=> 3-Oxoacyl-[acyl-carrier protein] + CO2 + Acyl-carrier protein (R02768, EC 2.3.1.179). Catalysed by 3-oxoacyl-[acyl-carrier-protein] synthase II: GXP74_08440, GXP74_15500, GXP74_15515, GXP74_23925, GXP74_26095.
* 3-Oxoacyl-[acyl-carrier protein] <=> (3R)-3-Hydroxyacyl-[acyl-carrier protein]. (3R)-3-Hydroxyacyl-[acyl-carrier protein] + NADP+ <=> 3-Oxoacyl-[acyl-carrier protein] + NADPH + H+ (R02767, EC 1.1.1.100). Catalysed by 3-oxoacyl-[acyl-carrier protein] reductase: GXP74_04535, GXP74_12800, GXP74_14510, GXP74_22000, GXP74_24440, GXP74_25290, GXP74_25850, GXP74_27255, fabG, GXP74_38760.
* Hexadecanoyl-[acp] + Malonyl-[acyl-carrier protein] => 3-Oxostearoyl-[acp]. Hexadecanoyl-[acp] + Malonyl-[acyl-carrier protein] <=> 3-Oxostearoyl-[acp] + Acyl-carrier protein + CO2 (R07762, EC 2.3.1.179). Catalysed by 3-oxoacyl-[acyl-carrier-protein] synthase II: GXP74_08440, GXP74_15500, GXP74_15515, GXP74_23925, GXP74_26095.
* 3-Oxostearoyl-[acp] <=> (3R)-3-Hydroxyoctadecanoyl-[acyl-carrier protein]. 3-Oxostearoyl-[acp] + NADPH + H+ <=> (3R)-3-Hydroxyoctadecanoyl-[acyl-carrier protein] + NADP+ (R07763, EC 1.1.1.100). Catalysed by 3-oxoacyl-[acyl-carrier protein] reductase: GXP74_04535, GXP74_12800, GXP74_14510, GXP74_22000, GXP74_24440, GXP74_25290, GXP74_25850, GXP74_27255, fabG, GXP74_38760.
* Octadecanoyl-[acyl-carrier protein] => Oleoyl-[acyl-carrier protein]. Octadecanoyl-[acyl-carrier protein] + 2 Reduced ferredoxin + Oxygen + 2 H+ <=> Oleoyl-[acyl-carrier protein] + 2 Oxidized ferredoxin + 2 H2O (R03370, EC 1.14.19.2). Catalysed by acyl-[acyl-carrier protein] desaturase: GXP74_31910.
* Hexadecanoyl-[acp] => Hexadecenoyl-[acyl-carrier protein]. Hexadecanoyl-[acp] + 2 Reduced ferredoxin + Oxygen + 2 H+ <=> Hexadecenoyl-[acyl-carrier protein] + 2 Oxidized ferredoxin + 2 H2O (R08161, EC 1.14.19.2). Catalysed by acyl-[acyl-carrier protein] desaturase: GXP74_31910.
* Long-chain fatty acid => Long-chain acyl-CoA. ATP + Long-chain fatty acid + CoA <=> AMP + Diphosphate + Long-chain acyl-CoA (R00390, EC 6.2.1.3). Catalysed by long-chain-fatty-acid---CoA ligase: GXP74_08075, GXP74_10040, GXP74_11240, GXP74_15330, GXP74_25990.

Other genes on the map:
* GXP74_08445: acyl carrier protein [K02078]
* GXP74_15525: acyl carrier protein [K02078]
* GXP74_26105: acyl carrier protein [K02078]
* GXP74_18335: SDR family oxidoreductase [K28220; EC 1.1.-.-]

The pathway described above: Fatty acid biosynthesis - Streptacidiphilus sp. P02-A3a
KEGG pathway strh00061
Class: Metabolism > Lipid metabolism

Modules complete in this genome:
* beta-Oxidation, acyl-CoA synthesis (M00086)
